MapMan bin: Protein homeostasis > ubiquitin-proteasome system > ubiquitin-fold protein conjugation > HUB conjugation > ubiquitin-fold protein (HUB)
Species: Sequoiadendron giganteum
Database: MapMan bin assignment (PLAZA 5.0)
Identifier: 19.2.2.4.1
Parent bin: Protein homeostasis > ubiquitin-proteasome system > ubiquitin-fold protein conjugation > HUB conjugation

Genes assigned to this bin (1):
- SEGI_23705
